Organism: Alternaria burnsii. Proteins placed by automatic annotation (unreviewed entries).

Sub-pathway: malonyl-CoA from acetyl-CoA
Step 1 of 1: biotin carboxylase (EC 6.3.4.14); acetyl-CoA carboxylase (EC 6.4.1.2). Genes: GT037_008597 (A0A8H7AXC2)
  N(6)-biotinyl-L-lysyl-[protein] + hydrogencarbonate + ATP = N(6)-carboxybiotinyl-L-lysyl-[protein] + ADP + phosphate + H(+) [RHEA:13501]
  hydrogencarbonate + acetyl-CoA + ATP = malonyl-CoA + ADP + phosphate + H(+) [RHEA:11308]

Pathway: malonyl-CoA biosynthesis (lipid metabolism) in Alternaria burnsii.
